Lysine degradation - Chryseotalea sp. WA131a
KEGG pathway chrw00310
Organism: Chryseotalea sp. WA131a (Prokaryotes > Bacteria > Bacteroidota > Chryseotalea)
Derived from the reference map by orthology, which does not show that the pathway is active here.
Only part of this genome's gene assignments is listed here.
Class: Metabolism > Amino acid metabolism

## Reactions
(S)-2-Hydroxyglutarate => 2-Oxoglutarate. (S)-2-Hydroxyglutarate + Quinone <=> 2-Oxoglutarate + Hydroquinone (R12217, EC 1.1.5.13). Catalysed by (S)-2-hydroxyglutarate dehydrogenase: lhgO (KA713_01555).
Enzyme N6-(dihydrolipoyl)lysine => Enzyme N6-(lipoyl)lysine. Enzyme N6-(dihydrolipoyl)lysine + NAD+ <=> Enzyme N6-(lipoyl)lysine + NADH + H+ (R07618, EC 1.8.1.4). Catalysed by dihydrolipoyl dehydrogenase: lpdA (KA713_12740), lpdA (KA713_19760).
4-Trimethylammoniobutanal => 4-Trimethylammoniobutanoate. 4-Trimethylammoniobutanal + NAD+ + H2O <=> 4-Trimethylammoniobutanoate + NADH + H+ (R03283, EC 1.2.1.3). Catalysed by aldehyde dehydrogenase (NAD+): KA713_15010.
